amyotrophic lateral sclerosis pathway
Pan paniscus, Rat Genome Database Pathway Ontology annotations

A late onset, mostly sporadic neurodegenerative disease characterized by the loss of motor neurons in the brain stem and spinal cord. Various pathways are thought to be deregulated and contribute to the condition; among them calcium and/or zinc homeostasis, apoptosis, Cdk5 and calcineurin dependent processes, and in the case of the more rare, genetically inherited form of the disease, mutations in the cytosolic Cu, Zn superoxide dismutase (SOD1) and the subsequent changes in the processes that involve SOD1.

Identifier: PW:0000016
Synonyms: ALS pathway; amyotrophic lateral sclerosis disease pathway
Parent terms: is a neurodegenerative pathway
Evidence codes: ISO sequence orthology

Genes annotated directly (2):
- SLC1A2 (solute carrier family 1 member 2): ISO PMID:9539131
- SOD1 (superoxide dismutase 1): ISO PMID:16583367; ISO PMID:8446170
